Organism: Spirodela polyrhiza
Source: MapMan bin assignment (PLAZA 5.0)

Dehydrogenase component P-protein (1):
Spipo8G0036800

Aminomethyltransferase component T-protein (1):
Spipo14G0048100

Dihydrolipoyl dehydrogenase component L-protein (1):
Spipo6G0029900

Lipoamide-containing component H-protein (2):
Spipo0G0039000, Spipo17G0001600

MapMan bin: Photosynthesis > photorespiration > glycine decarboxylase complex
Identifier: 1.3.4
Parent bin: Photosynthesis > photorespiration
Child terms with annotated genes: Photosynthesis > photorespiration > glycine decarboxylase complex > glycine dehydrogenase component P-protein (1); Photosynthesis > photorespiration > glycine decarboxylase complex > aminomethyltransferase component T-protein (1); Photosynthesis > photorespiration > glycine decarboxylase complex > dihydrolipoyl dehydrogenase component L-protein (1); Photosynthesis > photorespiration > glycine decarboxylase complex > lipoamide-containing component H-protein (2)
